# Porphyrin metabolism - Methylomonas methanica
KEGG pathway mmt00860
Organism: Methylomonas methanica (Prokaryotes > Bacteria > other Gammaproteobacteria > Methylomonas)
Projected from a reference pathway through KEGG orthologs, so not all of it need apply to this organism.
Class: Metabolism > Metabolism of cofactors and vitamins

Porphyrins are a group of chemical compounds with the backbone ring structure consisting of four linked pyrrole units. Metal complexes of porphyrins, as well as those of corrinoids with the one-carbon shorter ring structure, play important biological roles. They include iron-containing heme, magnesium-containing chlorophyll, nickel-containing coenzyme F430 and cobalt-containing cobamide (such as vitamin B12 coenzyme) as shown in this map.

[Heme biosynthesis, plants and bacteria, glutamate => heme (module M00121, complete in this genome)]
Step 1: L-Glutamate => L-Glutamyl-tRNA(Glu). tRNA(Glu) + L-Glutamate + ATP <=> L-Glutamyl-tRNA(Glu) + Diphosphate + AMP (R05578, EC 6.1.1.17). Catalysed by glutamyl-tRNA synthetase: Metme_3892.
Step 2: L-Glutamyl-tRNA(Glu) => (S)-4-Amino-5-oxopentanoate. L-Glutamyl-tRNA(Glu) + NADPH + H+ <=> (S)-4-Amino-5-oxopentanoate + tRNA(Glu) + NADP+ (R04109, EC 1.2.1.70). Catalysed by glutamyl-tRNA reductase: Metme_3837.
Step 3: (S)-4-Amino-5-oxopentanoate => 5-Aminolevulinate. 5-Aminolevulinate <=> (S)-4-Amino-5-oxopentanoate (R02272, EC 5.4.3.8). Catalysed by glutamate-1-semialdehyde 2,1-aminomutase: Metme_4612.
Step 4: 5-Aminolevulinate => Porphobilinogen. 2 5-Aminolevulinate <=> Porphobilinogen + 2 H2O (R00036, EC 4.2.1.24). Catalysed by porphobilinogen synthase: Metme_4085.
Step 5: Porphobilinogen => Hydroxymethylbilane. 4 Porphobilinogen + H2O <=> Hydroxymethylbilane + 4 Ammonia (R00084, EC 2.5.1.61). Catalysed by hydroxymethylbilane synthase: Metme_4113.
Step 6: Hydroxymethylbilane => Uroporphyrinogen III. Hydroxymethylbilane <=> Uroporphyrinogen III + H2O (R03165, EC 4.2.1.75). Catalysed by uroporphyrinogen-III synthase: Metme_4114.
Step 7: Uroporphyrinogen III => Coproporphyrinogen III. Uroporphyrinogen III <=> Coproporphyrinogen III + 4 CO2 (R03197, EC 4.1.1.37). Catalysed by uroporphyrinogen decarboxylase: Metme_0424.
Step 8: Coproporphyrinogen III => Protoporphyrinogen IX. Coproporphyrinogen III + Oxygen <=> Protoporphyrinogen IX + 2 CO2 + 2 H2O (R03220, EC 1.3.3.3). Catalysed by coproporphyrinogen III oxidase: Metme_0156. Alternatively: Coproporphyrinogen III + 2 S-Adenosyl-L-methionine <=> Protoporphyrinogen IX + 2 CO2 + 2 L-Methionine + 2 5'-Deoxyadenosine (R06895, EC 1.3.98.3). Catalysed by oxygen-independent coproporphyrinogen III oxidase: Metme_2342.
Step 9: Protoporphyrinogen IX => Protoporphyrin. Protoporphyrinogen IX + 3 Quinone <=> Protoporphyrin + 3 Hydroquinone (R09489, EC 1.3.5.3). Catalysed by menaquinone-dependent protoporphyrinogen oxidase: Metme_3250. Alternatively: Protoporphyrinogen IX + 3 Acceptor <=> Protoporphyrin + 3 Reduced acceptor (R12605, EC 1.3.99.-). Catalysed by protoporphyrinogen IX oxidase: Metme_1345.
Step 10: Protoporphyrin => Heme. Protoporphyrin + Fe2+ <=> Heme + 2 H+ (R00310, EC 4.98.1.1). Catalysed by protoporphyrin/coproporphyrin ferrochelatase: Metme_1078.

[Cobalamin biosynthesis, cobyrinate a,c-diamide => cobalamin (module M00122, complete in this genome)]
Step 1: Cob(II)yrinate a,c diamide => Adenosyl cobyrinate a,c diamide. 2 ATP + 2 Cob(II)yrinate a,c diamide + [Reduced NADPH---hemoprotein reductase] <=> 2 Triphosphate + 2 Adenosyl cobyrinate a,c diamide + [Oxidized NADPH---hemoprotein reductase] (R12184, EC 2.5.1.17). Catalysed by cob(I)alamin adenosyltransferase: Metme_3022.
Step 2: Adenosyl cobyrinate a,c diamide => Adenosyl cobyrinate hexaamide. Adenosyl cobyrinate a,c diamide + 4 L-Glutamine + 4 ATP + 4 H2O <=> Adenosyl cobyrinate hexaamide + 4 L-Glutamate + 4 Orthophosphate + 4 ADP (R05225, EC 6.3.5.10). Catalysed by adenosylcobyric acid synthase: Metme_0237.
Step 3: Adenosyl cobyrinate hexaamide => Adenosyl cobinamide. ATP + Adenosyl cobyrinate hexaamide + (R)-1-Aminopropan-2-ol <=> ADP + Orthophosphate + Adenosyl cobinamide (R07302, EC 6.3.1.10). Catalysed by cobalamin biosynthesis protein CobC: Metme_0349; adenosylcobinamide-phosphate synthase: Metme_0350.
Step 4: Adenosyl cobinamide => Adenosyl cobinamide phosphate. Adenosyl cobinamide + ATP <=> Adenosyl cobinamide phosphate + ADP (R05221, EC 2.7.1.156). Catalysed by adenosylcobinamide kinase / adenosylcobinamide-phosphate guanylyltransferase: Metme_0229. Alternatively: Adenosyl cobinamide + GTP <=> Adenosyl cobinamide phosphate + GDP (R06558, EC 2.7.1.156). Catalysed by adenosylcobinamide kinase / adenosylcobinamide-phosphate guanylyltransferase: Metme_0229.
- Alternative to steps 3-4: Adenosyl cobyrinate hexaamide => Adenosyl cobinamide phosphate. Adenosyl cobyrinate hexaamide + D-1-Aminopropan-2-ol O-phosphate + ATP <=> Adenosyl cobinamide phosphate + ADP + Orthophosphate (R06529, EC 6.3.1.10). Catalysed by cobalamin biosynthesis protein CobC: Metme_0349; adenosylcobinamide-phosphate synthase: Metme_0350.
Step 5: Adenosyl cobinamide phosphate => Adenosine-GDP-cobinamide. Adenosyl cobinamide phosphate + GTP <=> Adenosine-GDP-cobinamide + Diphosphate (R05222, EC 2.7.7.62). Catalysed by adenosylcobinamide kinase / adenosylcobinamide-phosphate guanylyltransferase: Metme_0229.
Step 6: New starting compound: Dimethylbenzimidazole => N1-(5-Phospho-alpha-D-ribosyl)-5,6-dimethylbenzimidazole. Nicotinate D-ribonucleotide + Dimethylbenzimidazole <=> Nicotinate + N1-(5-Phospho-alpha-D-ribosyl)-5,6-dimethylbenzimidazole + H+ (R04148, EC 2.4.2.21). Catalysed by nicotinate-nucleotide--dimethylbenzimidazole phosphoribosyltransferase: Metme_0230.
Step 7: N1-(5-Phospho-alpha-D-ribosyl)-5,6-dimethylbenzimidazole => alpha-Ribazole. N1-(5-Phospho-alpha-D-ribosyl)-5,6-dimethylbenzimidazole + H2O <=> alpha-Ribazole + Orthophosphate (R04594, EC 3.1.3.73). Catalysed by alpha-ribazole phosphatase: Metme_0061, Metme_1353.
Step 8: Adenosine-GDP-cobinamide + alpha-Ribazole => Cobamide coenzyme. Cobamide coenzyme + GMP <=> Adenosine-GDP-cobinamide + alpha-Ribazole (R05223, EC 2.7.8.26). Catalysed by adenosylcobinamide-GDP ribazoletransferase: Metme_0235.

[Siroheme biosynthesis, glutamyl-tRNA => siroheme (module M00846, complete in this genome)]
Step 1: L-Glutamyl-tRNA(Glu) => (S)-4-Amino-5-oxopentanoate. Reaction R04109 (Metme_3837), as in step 2 of module M00121.
Step 2: (S)-4-Amino-5-oxopentanoate => 5-Aminolevulinate. Reaction R02272 (Metme_4612), as in step 3 of module M00121.
Step 3: 5-Aminolevulinate => Porphobilinogen. Reaction R00036 (Metme_4085), as in step 4 of module M00121.
Step 4: Porphobilinogen => Hydroxymethylbilane. Reaction R00084 (Metme_4113), as in step 5 of module M00121.
Step 5: Hydroxymethylbilane => Uroporphyrinogen III. Reaction R03165 (Metme_4114), as in step 6 of module M00121.
Step 6: Uroporphyrinogen III => Precorrin 2. 2 S-Adenosyl-L-methionine + Uroporphyrinogen III <=> 2 S-Adenosyl-L-homocysteine + Precorrin 2 (R03194, EC 2.1.1.107). Catalysed by uroporphyrin-III C-methyltransferase / precorrin-2 dehydrogenase / sirohydrochlorin ferrochelatase: Metme_3717; uroporphyrin-III C-methyltransferase: Metme_4115.
Step 7: Precorrin 2 => Sirohydrochlorin. Precorrin 2 + NAD+ <=> Sirohydrochlorin + NADH + H+ (R03947, EC 1.3.1.76). Catalysed by uroporphyrin-III C-methyltransferase / precorrin-2 dehydrogenase / sirohydrochlorin ferrochelatase: Metme_3717.
Step 8: Sirohydrochlorin => Siroheme. Siroheme + 2 H+ <=> Fe2+ + Sirohydrochlorin (R02864, EC 4.99.1.4). Catalysed by uroporphyrin-III C-methyltransferase / precorrin-2 dehydrogenase / sirohydrochlorin ferrochelatase: Metme_3717.

[Further reactions]
- Cobyrinate => Cob(II)yrinate a,c diamide. Cobyrinate + 2 L-Glutamine + 2 ATP + 2 H2O <=> Cob(II)yrinate a,c diamide + 2 L-Glutamate + 2 ADP + 2 Orthophosphate (R05815, EC 6.3.5.11). Catalysed by cobyrinic acid a,c-diamide synthase: Metme_3023.
- Hydrogenobyrinate => Hydrogenobyrinate a,c diamide. Hydrogenobyrinate + 2 L-Glutamine + 2 ATP + 2 H2O <=> Hydrogenobyrinate a,c diamide + 2 Orthophosphate + 2 L-Glutamate + 2 ADP (R05224, EC 6.3.5.9). Catalysed by cobyrinic acid a,c-diamide synthase: Metme_3023.
- Hydrogenobyrinate a,c diamide => Cob(II)yrinate a,c diamide. Hydrogenobyrinate a,c diamide + Cobalt ion + ATP + H2O <=> Cob(II)yrinate a,c diamide + Orthophosphate + ADP + H+ (R05227, EC 6.6.1.2). Catalysed by cobaltochelatase CobS: Metme_3684; cobaltochelatase CobT: Metme_3683.
- Coproporphyrin III => Fe-coproporphyrin III. Fe-coproporphyrin III + 2 H+ <=> Coproporphyrin III + Fe2+ (R11329, EC 4.99.1.9). Catalysed by protoporphyrin/coproporphyrin ferrochelatase: Metme_1078.
- Siroheme => 12,18-Didecarboxysiroheme. Siroheme <=> 12,18-Didecarboxysiroheme + 2 CO2 (R12000, EC 4.1.1.111). Catalysed by siroheme decarboxylase: Metme_4004, Metme_4005, Metme_4006, Metme_4007.
- Cob(I)yrinate a,c diamide => Adenosyl cobyrinate a,c diamide. Cob(I)yrinate a,c diamide + ATP <=> Adenosyl cobyrinate a,c diamide + Triphosphate (R05220, EC 2.5.1.17). Catalysed by cob(I)alamin adenosyltransferase: Metme_3022.
- Uroporphyrinogen I => Coproporphyrinogen I. Uroporphyrinogen I <=> Coproporphyrinogen I + 4 CO2 (R04972, EC 4.1.1.37). Catalysed by uroporphyrinogen decarboxylase: Metme_0424.
- Fe2+ => Fe3+. Oxygen + 4 Fe2+ + 4 H+ <=> 4 Fe3+ + 2 H2O (R00078, EC 1.16.3.1). Catalysed by bacterioferritin: Metme_0571, Metme_2976.
- Heme => Heme O. Heme + H2O + trans,trans-Farnesyl diphosphate <=> Heme O + Diphosphate (R07411, EC 2.5.1.141). Catalysed by heme o synthase: Metme_4126.
- Heme O => Heme A. Heme O + H2O + 2 Acceptor <=> Heme A + 2 Reduced acceptor (R07412, EC 1.17.99.9). Catalysed by heme a synthase: Metme_1917.
- Heme => Biliverdin-IX-delta + Fe2+. Heme + 3 Reduced acceptor + 3 Oxygen <=> Biliverdin-IX-delta + CO + Fe2+ + 3 Acceptor + 3 H2O (R11816, EC 1.14.99.58). Catalysed by heme oxygenase (biliverdin-IX-beta and delta-forming): Metme_0957, Metme_4037.
- Heme => Biliverdin-IX-beta + Fe2+. Heme + 3 Reduced acceptor + 3 Oxygen <=> Biliverdin-IX-beta + CO + Fe2+ + 3 Acceptor + 3 H2O (R11817, EC 1.14.99.58). Catalysed by heme oxygenase (biliverdin-IX-beta and delta-forming): Metme_0957, Metme_4037.
- Cob(I)alamin => Cobamide coenzyme. ATP + Cob(I)alamin <=> Triphosphate + Cobamide coenzyme (R01492, EC 2.5.1.17). Catalysed by cob(I)alamin adenosyltransferase: Metme_3022.
- Cobinamide => Adenosyl cobinamide. ATP + Cobinamide <=> Triphosphate + Adenosyl cobinamide (R07268, EC 2.5.1.17). Catalysed by cob(I)alamin adenosyltransferase: Metme_3022.

[Compounds on the reference map, across all species]
L-Glutamate; Heme; Glycine; L-Threonine; Cobamide coenzyme; 5-Aminolevulinate; Bilirubin; Biliverdin; Cytochrome c; Cob(II)alamin; Siroheme; Cob(I)alamin; Porphobilinogen; Aquacob(III)alamin; Hydroxymethylbilane; Uroporphyrinogen III; Protoporphyrinogen IX; Hemoglobin; Chlorophyllide; Protoporphyrin; Precorrin 2; Uroporphyrin III; 4,5-Dioxopentanoate; Cyanocobalamin; Protochlorophyllide; L-Glutamyl-tRNA(Glu); Transferrin[Fe(II)]2; Dimethylbenzimidazole; Transferrin[Fe(III)]2; (R)-1-Aminopropan-2-ol; Coproporphyrinogen III; Aminoimidazole ribotide; Magnesium protoporphyrin; (S)-4-Amino-5-oxopentanoate; D-1-Aminopropan-2-ol O-phosphate; Magnesium protoporphyrin monomethyl ester; N1-(5-Phospho-alpha-D-ribosyl)-5,6-dimethylbenzimidazole; Chlorophyll a; Chlorophyll b; Uroporphyrinogen I; Uroporphyrin I; Coproporphyrinogen I; Coproporphyrin I; Coproporphyrin III; Precorrin 3A; Cobyrinate; Cobinamide; alpha-Ribazole; Coenzyme F430; Sirohydrochlorin; Apoferritin; Apotransferrin; Oxyhemoglobin; Myoglobin; Cytochrome a; Catalase; Peroxidase; (3Z)-Phycocyanobilin; Bilirubin beta-diglucuronide; L-Urobilinogen; I-Urobilinogen; D-Urobilinogen; L-Urobilin; Urobilin; D-Urobilin; Pheophytin a; Bacteriopheophytin; (3Z)-Phycoerythrobilin; (3Z)-Phytochromobilin; Precorrin 6Y; Precorrin 6X; Hydrogenobyrinate; Precorrin 3B; Precorrin 4; Precorrin 8X; Precorrin 5; Hydrogenobyrinate a,c diamide; Cob(II)yrinate a,c diamide; Cob(I)yrinate a,c diamide; Adenosyl cobyrinate a,c diamide; Adenosyl cobyrinate hexaamide; Adenosyl cobinamide; Adenosyl cobinamide phosphate; Adenosine-GDP-cobinamide; Bacteriochlorophyll a; Bacteriochlorophyll b; Cobalt-sirohydrochlorin; Cobalt-precorrin 4; Cobalt-precorrin 6; Cobalt-dihydro-precorrin 6; Cobalt-precorrin 8; 15,16-Dihydrobiliverdin; 13(1)-Hydroxy-magnesium-protoporphyrin IX 13-monomethyl ester; 13(1)-Oxo-magnesium-protoporphyrin IX 13-monomethyl ester; Divinylprotochlorophyllide; Divinyl chlorophyllide a; Divinylchlorophyll a; Zn-Bacteriochlorophyll a; L-Threonine O-3-phosphate; Fe2+; Fe3+; Heme A; Heme O; Cobalt-precorrin 5A; Cobalt-precorrin 5B; Cobalt-precorrin 7; 7(1)-Hydroxychlorophyllide a; Chlorophyllide b; Cobalt-factor III; Pheophorbide a; Red chlorophyll catabolite; Pyropheophorbide a; Primary fluorescent chlorophyll catabolite; 7(1)-Hydroxychlorophyll a; 3-Vinylbacteriochlorophyllide a; 3-Hydroxyethylbacteriochlorophyllide a; 3-Hydroxyethylchlorophyllide a; Bacteriochlorophyllide a; Bacteriochlorophyllide b; 8-Ethyl-12-methyl-3-vinylbacteriochlorophyllide d; Bacteriochlorophyllide d; Bacteriochlorophyllide c; Bacteriochlorophyll d; Bacteriochlorophyll c; Ferritin; 5-Oxo-delta-bilirubin; Geranylgeranyl bacteriochlorophyllide a; Fe-coproporphyrin III; 8,12-Diethyl-3-vinylbacteriochlorophyllide d; 12-Ethyl-8-propyl-3-vinylbacteriochlorophyllide d; 12-Ethyl-8-isobutyl-3-vinylbacteriochlorophyllide d; 8-Ethyl-12-methylbacteriochlorophyllide d; 8,12-Diethylbacteriochlorophyllide d; 12-Ethyl-8-propylbacteriochlorophyllide d; 12-Ethyl-8-isobutylbacteriochlorophyllide d; Geranylgeranyl bacteriochlorophyllide b; Nickel-sirohydrochlorin; Nickel-sirohydrochlorin a,c-diamide; 15,17(3)-Seco-F430-17(3)-acid; Bacteriochlorophyllide e; Biliverdin-IX-delta; Biliverdin-IX-beta; 5-Hydroxybenzimidazole; 12,18-Didecarboxysiroheme; Dihydro-heme d1; Heme d1; 5-Methoxybenzimidazole; 5-Methoxy-6-methylbenzimidazole

[Modules complete in this genome]
- Heme biosynthesis, plants and bacteria, glutamate => heme (M00121)
- Cobalamin biosynthesis, cobyrinate a,c-diamide => cobalamin (M00122)
- Siroheme biosynthesis, glutamyl-tRNA => siroheme (M00846)

[Related pathways]
- Purine metabolism; Alanine, aspartate and glutamate metabolism; Glycine, serine and threonine metabolism; Riboflavin metabolism
